One subsystem of AGORA2 Mobilicoccus massiliensis DSM 29065, a genome-scale metabolic model of Mobilicoccus massiliensis DSM 29065, version 2.01: 22 reactions and 20 genes.
Reactions are grouped by the subsystem they have in other AGORA2 strains.

reaction | equation | compartment | EC | gene rule | PMID
4-amino-4-deoxychorismate synthase | chorismate + L-glutamine => 4-amino-4-deoxychorismate + L-glutamate | cytoplasm | 2.6.1.85 | BN1197_RS00600 or BN1197_RS09810 | -
4-aminobenzoate synthase | 4-amino-4-deoxychorismate => 4-Aminobenzoate + H+ + Pyruvate | cytoplasm | 4.1.3.38 | BN1197_RS00020 | -
dihydropteroate synthase | 2-Amino-4-hydroxy-6-hydroxymethyl-7,8-dihydropteridine + 4-Aminobenzoate => Dihydropteroate + H2O | cytoplasm | 2.5.1.15 | BN1197_RS06855 or BN1197_RS06850 | -
dihydrofolate synthase | ATP + Dihydropteroate + L-glutamate => ADP + 7,8-Dihydrofolate + H+ + phosphate | cytoplasm | 6.3.2.12 | BN1197_RS16590 and BN1197_RS16590 | -
dihydrofolate reductase | 7,8-Dihydrofolate + NADP+ <=> Folate + NADPH | cytoplasm | 1.5.1.3 | BN1197_RS05980 or BN1197_RS16285 | -
Dihydrofolate Reductase | 7,8-Dihydrofolate + H+ + NADPH <=> NADP+ + 5,6,7,8-Tetrahydrofolate | cytoplasm | 1.5.1.3 | BN1197_RS05980 or BN1197_RS16285 | -
TetrahydrofolateL-glutamate gamma-ligase (ADP-forming) | ATP + L-glutamate + 5,6,7,8-Tetrahydrofolate => ADP + H+ + phosphate + Tetrahydrofolyl-[Glu](2) | cytoplasm | 6.3.2.17 | BN1197_RS16590 | -
Formate-Tetrahydrofolate Ligase | ATP + Formate + 5,6,7,8-Tetrahydrofolate => 10-Formyltetrahydrofolate + ADP + phosphate | cytoplasm | 6.3.2.17 | BN1197_RS15155 | -
Folylpolyglutamate Synthetase (10Fthf) | 10-Formyltetrahydrofolate + ATP + 4 L-glutamate => 10-formyltetrahydrofolate-[Glu](5) + ADP + 3 H2O + H+ + phosphate | cytoplasm | 6.3.2.17 | BN1197_RS16590 and BN1197_RS16590 | -
Methenyltetrahydrofolate Cyclohydrolase | H2O + 5,10-Methenyltetrahydrofolate <=> 10-Formyltetrahydrofolate + H+ | cytoplasm | 3.5.4.9 | BN1197_RS06265 | -
rxn03005 | N2-Formyl-N1-(5-phospho-D-ribosyl)glycinamide + 2 H+ + 5,6,7,8-Tetrahydrofolate <=> N1-(5-Phospho-D-ribosyl)glycinamide + H2O + 5,10-Methenyltetrahydrofolate | cytoplasm | - | BN1197_RS06290 or BN1197_RS14435 | -
aminomethyltransferase | 5-formyltetrahydrofolate(2-) + H+ <=> H2O + 5,10-Methenyltetrahydrofolate | cytoplasm | - | BN1197_RS10820 | -
Methylenetetrahydrofolate Dehydrogenase (NADP) | 5,10-Methylenetetrahydrofolate + NADP+ <=> 5,10-Methenyltetrahydrofolate + NADPH | cytoplasm | 1.5.1.5 | BN1197_RS06265 | -
dihydropteroate synthase | 2-Amino-4-hydroxy-6-hydroxymethyl-7,8-dihydropteridine diphosphate + 4-Aminobenzoate => Dihydropteroate + Diphosphate | cytoplasm | 2.5.1.15 | BN1197_RS06855 or BN1197_RS06850 | -
alkaline phosphatase (Dihydroneopterin) | 7,8-dihydroneopterin 3-triphosphate(4-) + 3 H2O => Dihydroneopterin + 2 H+ + 3 phosphate | cytoplasm | 3.1.3.1 | BN1197_RS17020 or BN1197_RS14185 or BN1197_RS16160 | -
5-Formethyltetrahydrofolate Cyclo-Ligase | 5-formyltetrahydrofolate(2-) + ATP => ADP + 5,10-Methenyltetrahydrofolate + phosphate | cytoplasm | 6.3.3.2 | BN1197_RS11670 | -
2-amino-4-hydroxy-6-hydroxymethyldihydropteridine diphosphokinase | 2-Amino-4-hydroxy-6-hydroxymethyl-7,8-dihydropteridine + ATP => 2-Amino-4-hydroxy-6-hydroxymethyl-7,8-dihydropteridine diphosphate + AMP + H+ | cytoplasm | 2.7.6.3 | BN1197_RS06850 | -
methylenetetrahydrofolate reductase NADPH2 | 5-Methyltetrahydrofolate + NADP+ <=> 2 H+ + 5,10-Methylenetetrahydrofolate + NADPH | cytoplasm | 1.5.1.20 | BN1197_RS02820 | -
GTP 7, 8-8, 9-Dihydrolase | GTP + H2O => Formamidopyrimidine nucleoside triphosphate | cytoplasm | 3.5.4.16 | BN1197_RS06860 | -
Formamidopyrimidine Nucleoside Triphosphate 7, 8-8, 9-Dihydrolase | Formamidopyrimidine nucleoside triphosphate + H2O => 2,5-Diaminopyrimidine nucleoside triphosphate + Formate + H+ | cytoplasm | 3.5.4.16 | BN1197_RS06860 | -
GTP 7, 8-8, 9-Dihydrolase | 2,5-Diaminopyrimidine nucleoside triphosphate => 2,5-Diamino-6-(5-triphosphoryl-3,4-trihydroxy-2-oxopentyl)- amino-4-oxopyrimidine | cytoplasm | 3.5.4.16 | BN1197_RS06860 | -
2-Amino-4-Hydroxy-6- (Erythro-1, 2, 3-Trihydroxypropyl) Dihydropteridine Triphosphate 7, 8-8, 9-Dihydrolase | 7,8-dihydroneopterin 3-triphosphate(4-) + H2O => 2,5-Diamino-6-(5-triphosphoryl-3,4-trihydroxy-2-oxopentyl)- amino-4-oxopyrimidine | cytoplasm | 3.5.4.16 | BN1197_RS06860 or BN1197_RS15535 | -

Genes: BN1197_RS00020, BN1197_RS00600, BN1197_RS09810, BN1197_RS17020, BN1197_RS14185, BN1197_RS16160, BN1197_RS05980, BN1197_RS16285, BN1197_RS16590, BN1197_RS06855, BN1197_RS06850, BN1197_RS10820, BN1197_RS11670, BN1197_RS15155, BN1197_RS02820, BN1197_RS06265, BN1197_RS06290, BN1197_RS14435, BN1197_RS06860, BN1197_RS15535

Subsystem: Folate metabolism